7,8-dihydroneopterin triphosphate biosynthesis in Bacteroides acidifaciens

Class: Cofactor biosynthesis. Proteins placed by automatic annotation (unreviewed entries).

Sub-pathway: 7,8-dihydroneopterin triphosphate from GTP
Step 1 of 1: GTP cyclohydrolase I (EC 3.5.4.16). Genes: folE (E5356_15090, A0A3L8A991)
  GTP + H2O = 7,8-dihydroneopterin 3'-triphosphate + formate + H(+) [RHEA:17473]
